AGORA2 Bacteroides uniformis ERR2230160: Cholesterol metabolism
Organism: Bacteroides uniformis ERR2230160
4 reactions and 3 genes.

reaction | equation | compartment | EC | gene rule | PMID
DMATT: Dimethylallyltranstransferase | Dimethylallyl diphosphate + Isopentenyl diphosphate → Geranyl diphosphate + Diphosphate | cytosol | 2.5.1.1 | unknown gene and ERR2230160.contigs.RAST.CDS.3479 and unknown genes | -
GRTT: Geranyltranstransferase | Geranyl diphosphate + Isopentenyl diphosphate → Farnesyl diphosphate + Diphosphate | cytosol | 2.5.1.10 | unknown genes and ERR2230160.contigs.RAST.CDS.3479 and unknown gene | -
FRTT: Farnesyltranstransferase | Farnesyl diphosphate + Isopentenyl diphosphate → 2-trans,6-trans,10-trans-geranylgeranyl diphosphate(3-) + Diphosphate | cytosol | 2.5.1.29 | ERR2230160.contigs.RAST.CDS.3479 | -
FT: Farnesyltranstransferase (Trans, Trans, Cis-Geranylgeranyl Diphosphate-Generating) | Farnesyl diphosphate + Isopentenyl diphosphate → Diphosphate + trans,trans,cis-Geranylgeranyl diphosphate | cytosol | 2.5.1.- | ERR2230160.contigs.RAST.CDS.2270 or ERR2230160.contigs.RAST.CDS.1167 | -